LOC103838958 targets (part 3 of 3)
Brassica rapa, PlantRegMap

Genes with the motif in their promoter, continued:
LOC103859554, LOC103859570, LOC103859582, LOC103859602, LOC103859609, LOC103859616, LOC103859623, LOC103859633, LOC103859653, LOC103859682, LOC103859687, LOC103859688, LOC103859689, LOC103859721, LOC103859725, LOC103859748, LOC103859752, LOC103859759, LOC103859761, LOC103859765, LOC103859770, LOC103859787, LOC103859796, LOC103859800, LOC103859808,
LOC103859819, LOC103859830, LOC103859834, LOC103859835, LOC103859846, LOC103859855, LOC103859864, LOC103859886, LOC103859887, LOC103859895, LOC103859901, LOC103859949, LOC103859958, LOC103859959, LOC103860007, LOC103860014, LOC103860037, LOC103860065, LOC103860073, LOC103860079, LOC103860081, LOC103860084, LOC103860106, LOC103860114, LOC103860142,
LOC103860151, LOC103860154, LOC103860155, LOC103860158, LOC103860166, LOC103860170, LOC103860172, LOC103860174, LOC103860178, LOC103860182, LOC103860224, LOC103860234, LOC103860312, LOC103860319, LOC103860330, LOC103860343, LOC103860359, LOC103860366, LOC103860386, LOC103860407, LOC103860430, LOC103860438, LOC103860443, LOC103860458, LOC103860480,
LOC103860512, LOC103860516, LOC103860528, LOC103860557, LOC103860558, LOC103860562, LOC103860573, LOC103860589, LOC103860611, LOC103860626, LOC103860632, LOC103860633, LOC103860635, LOC103860644, LOC103860646, LOC103860656, LOC103860657, LOC103860660, LOC103860691, LOC103860716, LOC103860749, LOC103860756, LOC103860771, LOC103860777, LOC103860778,
LOC103860803, LOC103860804, LOC103860812, LOC103860821, LOC103860822, LOC103860826, LOC103860837, LOC103860878, LOC103860907, LOC103860908, LOC103860926, LOC103860932, LOC103860940, LOC103860950, LOC103860955, LOC103860978, LOC103861038, LOC103861040, LOC103861071, LOC103861075, LOC103861077, LOC103861084, LOC103861085, LOC103861107, LOC103861110,
LOC103861112, LOC103861113, LOC103861118, LOC103861119, LOC103861136, LOC103861139, LOC103861160, LOC103861163, LOC103861172, LOC103861214, LOC103861234, LOC103861244, LOC103861245, LOC103861246, LOC103861247, LOC103861290, LOC103861294, LOC103861314, LOC103861347, LOC103861350, LOC103861382, LOC103861410, LOC103861412, LOC103861416, LOC103861417,
LOC103861426, LOC103861441, LOC103861469, LOC103861480, LOC103861499, LOC103861508, LOC103861510, LOC103861512, LOC103861518, LOC103861521, LOC103861535, LOC103861542, LOC103861568, LOC103861569, LOC103861572, LOC103861600, LOC103861618, LOC103861619, LOC103861630, LOC103861634, LOC103861685, LOC103861688, LOC103861699, LOC103861735, LOC103861747,
LOC103861755, LOC103861763, LOC103861764, LOC103861776, LOC103861799, LOC103861832, LOC103861834, LOC103861859, LOC103861866, LOC103861876, LOC103861889, LOC103861890, LOC103861891, LOC103861911, LOC103861930, LOC103861949, LOC103861952, LOC103862001, LOC103862009, LOC103862015, LOC103862019, LOC103862024, LOC103862026, LOC103862030, LOC103862037,
LOC103862094, LOC103862095, LOC103862112, LOC103862126, LOC103862129, LOC103862132, LOC103862136, LOC103862140, LOC103862163, LOC103862165, LOC103862172, LOC103862182, LOC103862206, LOC103862208, LOC103862228, LOC103862233, LOC103862248, LOC103862267, LOC103862272, LOC103862295, LOC103862307, LOC103862316, LOC103862325, LOC103862326, LOC103862351,
LOC103862368, LOC103862372, LOC103862375, LOC103862411, LOC103862412, LOC103862420, LOC103862425, LOC103862448, LOC103862481, LOC103862490, LOC103862498, LOC103862536, LOC103862544, LOC103862549, LOC103862582, LOC103862617, LOC103862621, LOC103862637, LOC103862644, LOC103862645, LOC103862679, LOC103862705, LOC103862709, LOC103862717, LOC103862719,
LOC103862730, LOC103862749, LOC103862768, LOC103862769, LOC103862770, LOC103862774, LOC103862775, LOC103862788, LOC103862790, LOC103862828, LOC103862850, LOC103862851, LOC103862853, LOC103862879, LOC103862888, LOC103862890, LOC103862892, LOC103862917, LOC103862927, LOC103862928, LOC103862933, LOC103862937, LOC103862963, LOC103862969, LOC103862970,
LOC103862997, LOC103862998, LOC103863020, LOC103863042, LOC103863044, LOC103863063, LOC103863082, LOC103863092, LOC103863096, LOC103863118, LOC103863124, LOC103863131, LOC103863157, LOC103863158, LOC103863195, LOC103863223, LOC103863245, LOC103863267, LOC103863270, LOC103863277, LOC103863289, LOC103863298, LOC103863311, LOC103863315, LOC103863340,
LOC103863359, LOC103863363, LOC103863374, LOC103863384, LOC103863400, LOC103863405, LOC103863423, LOC103863424, LOC103863425, LOC103863426, LOC103863427, LOC103863428, LOC103863467, LOC103863483, LOC103863485, LOC103863495, LOC103863504, LOC103863507, LOC103863545, LOC103863592, LOC103863603, LOC103863604, LOC103863636, LOC103863649, LOC103863654,
LOC103863668, LOC103863681, LOC103863685, LOC103863746, LOC103863757, LOC103863768, LOC103863796, LOC103863807, LOC103863808, LOC103863853, LOC103863880, LOC103863920, LOC103863944, LOC103863979, LOC103863996, LOC103863997, LOC103864008, LOC103864014, LOC103864015, LOC103864032, LOC103864046, LOC103864054, LOC103864086, LOC103864088, LOC103864093,
LOC103864106, LOC103864110, LOC103864118, LOC103864119, LOC103864129, LOC103864139, LOC103864160, LOC103864169, LOC103864199, LOC103864215, LOC103864252, LOC103864255, LOC103864256, LOC103864260, LOC103864263, LOC103864265, LOC103864270, LOC103864273, LOC103864288, LOC103864291, LOC103864292, LOC103864295, LOC103864305, LOC103864310, LOC103864320,
LOC103864325, LOC103864337, LOC103864343, LOC103864351, LOC103864356, LOC103864373, LOC103864389, LOC103864394, LOC103864421, LOC103864425, LOC103864431, LOC103864440, LOC103864465, LOC103864484, LOC103864509, LOC103864521, LOC103864539, LOC103864545, LOC103864558, LOC103864563, LOC103864596, LOC103864672, LOC103864677, LOC103864679, LOC103864688,
LOC103864699, LOC103864713, LOC103864740, LOC103864743, LOC103864750, LOC103864765, LOC103864783, LOC103864796, LOC103864801, LOC103864820, LOC103864840, LOC103864842, LOC103864849, LOC103864851, LOC103864853, LOC103864854, LOC103864859, LOC103864873, LOC103864885, LOC103864899, LOC103864943, LOC103864952, LOC103865016, LOC103865027, LOC103865044,
LOC103865051, LOC103865085, LOC103865113, LOC103865128, LOC103865139, LOC103865151, LOC103865156, LOC103865165, LOC103865170, LOC103865199, LOC103865212, LOC103865215, LOC103865226, LOC103865246, LOC103865249, LOC103865253, LOC103865254, LOC103865282, LOC103865283, LOC103865311, LOC103865315, LOC103865320, LOC103865327, LOC103865340, LOC103865377,
LOC103865395, LOC103865400, LOC103865413, LOC103865428, LOC103865438, LOC103865457, LOC103865477, LOC103865481, LOC103865484, LOC103865485, LOC103865496, LOC103865530, LOC103865542, LOC103865544, LOC103865559, LOC103865567, LOC103865588, LOC103865589, LOC103865591, LOC103865604, LOC103865611, LOC103865626, LOC103865643, LOC103865652, LOC103865667,
LOC103865677, LOC103865678, LOC103865681, LOC103865682, LOC103865704, LOC103865722, LOC103865723, LOC103865728, LOC103865740, LOC103865746, LOC103865747, LOC103865757, LOC103865764, LOC103865774, LOC103865786, LOC103865799, LOC103865810, LOC103865819, LOC103865825, LOC103865828, LOC103865835, LOC103865855, LOC103865863, LOC103865867, LOC103865906,
LOC103865917, LOC103865927, LOC103865949, LOC103865964, LOC103865978, LOC103865985, LOC103865991, LOC103866013, LOC103866018, LOC103866030, LOC103866049, LOC103866074, LOC103866102, LOC103866103, LOC103866111, LOC103866117, LOC103866118, LOC103866131, LOC103866152, LOC103866175, LOC103866177, LOC103866207, LOC103866208, LOC103866241, LOC103866252,
LOC103866274, LOC103866282, LOC103866301, LOC103866309, LOC103866326, LOC103866359, LOC103866360, LOC103866362, LOC103866365, LOC103866366, LOC103866373, LOC103866383, LOC103866388, LOC103866406, LOC103866410, LOC103866420, LOC103866446, LOC103866451, LOC103866460, LOC103866464, LOC103866480, LOC103866495, LOC103866496, LOC103866501, LOC103866504,
LOC103866522, LOC103866532, LOC103866538, LOC103866547, LOC103866559, LOC103866579, LOC103866593, LOC103866607, LOC103866609, LOC103866620, LOC103866654, LOC103866672, LOC103866680, LOC103866682, LOC103866694, LOC103866697, LOC103866700, LOC103866712, LOC103866714, LOC103866759, LOC103866760, LOC103866772, LOC103866774, LOC103866783, LOC103866792,
LOC103866795, LOC103866814, LOC103866819, LOC103866828, LOC103866840, LOC103866841, LOC103866853, LOC103866854, LOC103866857, LOC103866875, LOC103866896, LOC103866897, LOC103866906, LOC103866907, LOC103866930, LOC103866931, LOC103866935, LOC103866950, LOC103866961, LOC103866964, LOC103866967, LOC103866968, LOC103866981, LOC103866988, LOC103866990,
LOC103867038, LOC103867039, LOC103867055, LOC103867058, LOC103867082, LOC103867103, LOC103867114, LOC103867115, LOC103867130, LOC103867135, LOC103867155, LOC103867171, LOC103867174, LOC103867175, LOC103867182, LOC103867212, LOC103867272, LOC103867308, LOC103867310, LOC103867324, LOC103867329, LOC103867358, LOC103867378, LOC103867391, LOC103867393,
LOC103867396, LOC103867407, LOC103867435, LOC103867469, LOC103867470, LOC103867471, LOC103867518, LOC103867519, LOC103867521, LOC103867525, LOC103867559, LOC103867581, LOC103867589, LOC103867618, LOC103867627, LOC103867629, LOC103867633, LOC103867637, LOC103867662, LOC103867700, LOC103867710, LOC103867715, LOC103867720, LOC103867734, LOC103867746,
LOC103867755, LOC103867765, LOC103867792, LOC103867812, LOC103867816, LOC103867818, LOC103867825, LOC103867839, LOC103867845, LOC103867867, LOC103867872, LOC103867877, LOC103867900, LOC103867919, LOC103867948, LOC103867960, LOC103867968, LOC103868013, LOC103868037, LOC103868049, LOC103868064, LOC103868071, LOC103868098, LOC103868110, LOC103868135,
LOC103868138, LOC103868152, LOC103868153, LOC103868160, LOC103868191, LOC103868195, LOC103868198, LOC103868233, LOC103868237, LOC103868259, LOC103868285, LOC103868307, LOC103868344, LOC103868359, LOC103868360, LOC103868364, LOC103868372, LOC103868377, LOC103868378, LOC103868382, LOC103868409, LOC103868442, LOC103868471, LOC103868496, LOC103868498,
LOC103868499, LOC103868500, LOC103868545, LOC103868550, LOC103868558, LOC103868567, LOC103868571, LOC103868588, LOC103868607, LOC103868608, LOC103868617, LOC103868618, LOC103868622, LOC103868629, LOC103868649, LOC103868661, LOC103868663, LOC103868671, LOC103868680, LOC103868691, LOC103868710, LOC103868719, LOC103868731, LOC103868736, LOC103868757,
LOC103868759, LOC103868760, LOC103868775, LOC103868789, LOC103868792, LOC103868793, LOC103868847, LOC103868849, LOC103868865, LOC103868869, LOC103868872, LOC103868911, LOC103868920, LOC103868925, LOC103868926, LOC103868936, LOC103868939, LOC103868950, LOC103868951, LOC103868969, LOC103868987, LOC103869018, LOC103869034, LOC103869042, LOC103869045,
LOC103869046, LOC103869084, LOC103869093, LOC103869103, LOC103869122, LOC103869129, LOC103869148, LOC103869191, LOC103869215, LOC103869238, LOC103869240, LOC103869257, LOC103869265, LOC103869284, LOC103869330, LOC103869352, LOC103869362, LOC103869377, LOC103869400, LOC103869409, LOC103869412, LOC103869413, LOC103869427, LOC103869449, LOC103869454,
LOC103869480, LOC103869482, LOC103869483, LOC103869485, LOC103869489, LOC103869490, LOC103869498, LOC103869514, LOC103869530, LOC103869531, LOC103869532, LOC103869545, LOC103869547, LOC103869559, LOC103869566, LOC103869567, LOC103869578, LOC103869595, LOC103869598, LOC103869601, LOC103869612, LOC103869626, LOC103869664, LOC103869685, LOC103869694,
LOC103869699, LOC103869709, LOC103869718, LOC103869719, LOC103869737, LOC103869740, LOC103869781, LOC103869793, LOC103869796, LOC103869815, LOC103869821, LOC103869852, LOC103869868, LOC103869869, LOC103869882, LOC103869884, LOC103869897, LOC103869914, LOC103869918, LOC103869929, LOC103869950, LOC103869991, LOC103870004, LOC103870023, LOC103870037,
LOC103870046, LOC103870063, LOC103870067, LOC103870083, LOC103870088, LOC103870090, LOC103870104, LOC103870130, LOC103870140, LOC103870152, LOC103870195, LOC103870196, LOC103870207, LOC103870208, LOC103870223, LOC103870240, LOC103870252, LOC103870253, LOC103870261, LOC103870262, LOC103870264, LOC103870284, LOC103870293, LOC103870298, LOC103870301,
LOC103870302, LOC103870304, LOC103870305, LOC103870307, LOC103870308, LOC103870345, LOC103870348, LOC103870365, LOC103870366, LOC103870376, LOC103870424, LOC103870425, LOC103870442, LOC103870443, LOC103870447, LOC103870448, LOC103870456, LOC103870457, LOC103870468, LOC103870481, LOC103870485, LOC103870491, LOC103870493, LOC103870511, LOC103870525,
LOC103870527, LOC103870528, LOC103870529, LOC103870533, LOC103870540, LOC103870544, LOC103870581, LOC103870586, LOC103870596, LOC103870597, LOC103870619, LOC103870624, LOC103870627, LOC103870633, LOC103870637, LOC103870638, LOC103870658, LOC103870661, LOC103870662, LOC103870666, LOC103870675, LOC103870682, LOC103870706, LOC103870713, LOC103870725,
LOC103870732, LOC103870739, LOC103870759, LOC103870778, LOC103870802, LOC103870806, LOC103870808, LOC103870837, LOC103870842, LOC103870843, LOC103870852, LOC103870877, LOC103870888, LOC103870893, LOC103870894, LOC103870895, LOC103870915, LOC103870927, LOC103870929, LOC103870935, LOC103870941, LOC103870942, LOC103870955, LOC103870956, LOC103870966,
LOC103870973, LOC103870976, LOC103870986, LOC103870988, LOC103870995, LOC103871000, LOC103871011, LOC103871018, LOC103871024, LOC103871029, LOC103871034, LOC103871046, LOC103871047, LOC103871053, LOC103871063, LOC103871069, LOC103871082, LOC103871093, LOC103871109, LOC103871122, LOC103871135, LOC103871138, LOC103871139, LOC103871146, LOC103871151,
LOC103871152, LOC103871157, LOC103871190, LOC103871217, LOC103871228, LOC103871255, LOC103871282, LOC103871284, LOC103871291, LOC103871347, LOC103871349, LOC103871351, LOC103871357, LOC103871359, LOC103871367, LOC103871371, LOC103871373, LOC103871384, LOC103871408, LOC103871417, LOC103871418, LOC103871434, LOC103871454, LOC103871466, LOC103871480,
LOC103871481, LOC103871488, LOC103871492, LOC103871495, LOC103871526, LOC103871539, LOC103871542, LOC103871552, LOC103871554, LOC103871564, LOC103871585, LOC103871590, LOC103871591, LOC103871597, LOC103871616, LOC103871618, LOC103871620, LOC103871626, LOC103871628, LOC103871642, LOC103871653, LOC103871655, LOC103871669, LOC103871691, LOC103871701,
LOC103871721, LOC103871741, LOC103871750, LOC103871797, LOC103871799, LOC103871813, LOC103871823, LOC103871833, LOC103871838, LOC103871856, LOC103871858, LOC103871868, LOC103871882, LOC103871885, LOC103871886, LOC103871895, LOC103871897, LOC103871898, LOC103871921, LOC103871955, LOC103871963, LOC103871964, LOC103871983, LOC103872022, LOC103872024,
LOC103872035, LOC103872038, LOC103872046, LOC103872053, LOC103872079, LOC103872080, LOC103872082, LOC103872090, LOC103872123, LOC103872124, LOC103872129, LOC103872137, LOC103872144, LOC103872156, LOC103872171, LOC103872178, LOC103872195, LOC103872208, LOC103872221, LOC103872275, LOC103872306, LOC103872313, LOC103872315, LOC103872322, LOC103872332,
LOC103872338, LOC103872390, LOC103872391, LOC103872393, LOC103872403, LOC103872434, LOC103872442, LOC103872447, LOC103872468, LOC103872472, LOC103872473, LOC103872477, LOC103872500, LOC103872511, LOC103872518, LOC103872566, LOC103872567, LOC103872568, LOC103872569, LOC103872571, LOC103872580, LOC103872591, LOC103872606, LOC103872609, LOC103872613,
LOC103872617, LOC103872635, LOC103872636, LOC103872658, LOC103872665, LOC103872679, LOC103872705, LOC103872709, LOC103872715, LOC103872740, LOC103872745, LOC103872752, LOC103872785, LOC103872804, LOC103872806, LOC103872808, LOC103872827, LOC103872835, LOC103872843, LOC103872846, LOC103872855, LOC103872886, LOC103872887, LOC103872895, LOC103872909,
LOC103872921, LOC103872938, LOC103872950, LOC103872958, LOC103872970, LOC103872985, LOC103873001, LOC103873002, LOC103873014, LOC103873021, LOC103873023, LOC103873036, LOC103873038, LOC103873043, LOC103873046, LOC103873049, LOC103873058, LOC103873088, LOC103873111, LOC103873112, LOC103873136, LOC103873141, LOC103873170, LOC103873171, LOC103873183,
LOC103873188, LOC103873196, LOC103873201, LOC103873205, LOC103873221, LOC103873224, LOC103873237, LOC103873248, LOC103873276, LOC103873281, LOC103873303, LOC103873310, LOC103873331, LOC103873337, LOC103873350, LOC103873356, LOC103873357, LOC103873407, LOC103873416, LOC103873417, LOC103873418, LOC103873429, LOC103873452, LOC103873463, LOC103873476,
LOC103873540, LOC103873560, LOC103873568, LOC103873577, LOC103873595, LOC103873610, LOC103873616, LOC103873628, LOC103873639, LOC103873641, LOC103873642, LOC103873653, LOC103873675, LOC103873700, LOC103873710, LOC103873714, LOC103873721, LOC103873726, LOC103873727, LOC103873735, LOC103873739, LOC103873747, LOC103873754, LOC103873755, LOC103873760,
LOC103873761, LOC103873795, LOC103873803, LOC103873810, LOC103873814, LOC103873833, LOC103873839, LOC103873849, LOC103873859, LOC103873861, LOC103873863, LOC103873865, LOC103873870, LOC103873878, LOC103873881, LOC103873906, LOC103873923, LOC103873938, LOC103873951, LOC103873957, LOC103873972, LOC103873976, LOC103873979, LOC103873990, LOC103873992,
LOC103874027, LOC103874029, LOC103874033, LOC103874036, LOC103874041, LOC103874042, LOC103874045, LOC103874048, LOC103874050, LOC103874059, LOC103874085, LOC103874086, LOC103874114, LOC103874132, LOC103874134, LOC103874137, LOC103874147, LOC103874158, LOC103874163, LOC103874166, LOC103874169, LOC103874210, LOC103874219, LOC103874225, LOC103874226,
LOC103874255, LOC103874286, LOC103874301, LOC103874316, LOC103874318, LOC103874319, LOC103874327, LOC103874337, LOC103874338, LOC103874339, LOC103874353, LOC103874363, LOC103874375, LOC103874382, LOC103874402, LOC103874418, LOC103874423, LOC103874426, LOC103874434, LOC103874445, LOC103874449, LOC103874455, LOC103874470, LOC103874487, LOC103874490,
LOC103874510, LOC103874515, LOC103874516, LOC103874523, LOC103874525, LOC103874539, LOC103874540, LOC103874560, LOC103874564, LOC103874566, LOC103874576, LOC103874579, LOC103874586, LOC103874602, LOC103874634, LOC103874646, LOC103874699, LOC103874726, LOC103874729, LOC103874739, LOC103874743, LOC103874756, LOC103874757, LOC103874799, LOC103874819,
LOC103874830, LOC103874831, LOC103874832, LOC103874871, LOC103874872, LOC103874878, LOC103874896, LOC103874902, LOC103874907, LOC103874909, LOC103874914, LOC103874919, LOC103874928, LOC103874938, LOC103874969, LOC103874979, LOC103874985, LOC103874992, LOC103875031, LOC103875052, LOC103875075, LOC103875109, LOC103875117, LOC103875140, LOC103875161,
LOC103875164, LOC103875220, LOC103875223, LOC103875226, LOC103875230, LOC103875244, LOC103875247, LOC103875251, LOC103875259, LOC103875282, LOC103875283, LOC103875287, LOC103875289, LOC103875290, LOC103875334, LOC103875342, LOC103875343, LOC103875346, LOC103875353, LOC103875380, LOC103875386, LOC103875391, LOC103875394, LOC103875395, LOC103875416,
LOC103875430, LOC103875447, LOC103875451, LOC103875454, MIR5723, TRNAA-AGC, TRNAA-CGC, TRNAA-UGC, TRNAC-GCA, TRNAD-GUC, TRNAE-CUC, TRNAE-UUC, TRNAF-GAA, TRNAG-CCC, TRNAG-GCC, TRNAG-UCC, TRNAH-GUG, TRNAI-AAU, TRNAK-UUU, TRNAL-AAG, TRNAL-CAG, TRNAM-CAU, TRNAN-GUU, TRNAP-AGG, TRNAP-UGG,
TRNAQ-CUG, TRNAQ-UUG, TRNAR-ACG, TRNAR-CCU, TRNAR-UCG, TRNAS-AGA, TRNAS-CGA, TRNAS-GCU, TRNAS-UGA, TRNASTOP-CUA, TRNAT-AGU, TRNAT-CGU, TRNAT-UGU, TRNAV-AAC, TRNAV-UAC, TRNAW-CCA, TRNAY-GUA
